L-lysine degradation via saccharopine pathway in Aspergillus ruber CBS 135680

Class: Amino-acid degradation. Proteins placed by automatic annotation (unreviewed entries).

Other members. Genes: EURHEDRAFT_411484 (A0A017SH61)
